# KEGG_POTASSIUM_CHANNEL_SUBFAMILY_K,_OTHER_EUKARYOTE

Organism: Populus trichocarpa
Source: PlantGSEA

potassium channel subfamily K, other eukaryote

Genes (3):
Potri.002G187600 Potri.001G352500 Potri.011G079100
